Protein biosynthesis > ribosome biogenesis > small ribosomal subunit (SSU) > SSU processome > pre-40S ribosomal subunit nuclear assembly > assembly factor (SWA3/RH36)
Tripterygium wilfordii, MapMan bin assignment (PLAZA 5.0)

Identifier: 17.1.3.2.1.14
Parent bin: Protein biosynthesis > ribosome biogenesis > small ribosomal subunit (SSU) > SSU processome > pre-40S ribosomal subunit nuclear assembly

Genes assigned to this bin (1):
- TWI38G1895
